L-arginine biosynthesis in Lujinxingia litoralis

Class: Amino-acid biosynthesis. Proteins placed by automatic annotation (unreviewed entries).

Sub-pathway: N(2)-acetyl-L-ornithine from L-glutamate
Step 2 of 4: acetylglutamate kinase (EC 2.7.2.8). Genes: DL240_08315 (A0A328CBL6)
  N-acetyl-L-glutamate + ATP = N-acetyl-L-glutamyl 5-phosphate + ADP [RHEA:14629]
Step 3 of 4: N-acetyl-gamma-glutamyl-phosphate reductase (EC 1.2.1.38). Genes: argC (DL240_08310, A0A328C6K4)
  N-acetyl-L-glutamate 5-semialdehyde + phosphate + NADP(+) = N-acetyl-L-glutamyl 5-phosphate + NADPH + H(+) [RHEA:21588]
Step 4 of 4: acetylornithine transaminase (EC 2.6.1.11). Genes: argD (DL240_04440, A0A328CCK9)
  N(2)-acetyl-L-ornithine + 2-oxoglutarate = N-acetyl-L-glutamate 5-semialdehyde + L-glutamate [RHEA:18049]

Sub-pathway: carbamoyl phosphate from bicarbonate
Step 1 of 1: carbamoyl-phosphate synthase (glutamine-hydrolyzing) (EC 6.3.5.5). Genes: carA (DL240_06335, A0A328CBA7)
  hydrogencarbonate + L-glutamine + 2 ATP + H2O = carbamoyl phosphate + L-glutamate + 2 ADP + phosphate + 2 H(+) [RHEA:18633]
  L-glutamine + H2O = L-glutamate + NH4(+) [RHEA:15889]
Step 1 of 1: carbamoyl-phosphate synthase (glutamine-hydrolyzing) (EC 6.3.5.5); carbamoyl-phosphate synthase (ammonia) (EC 6.3.4.16). Genes: carB (DL240_05140, A0A328CBP2)
  hydrogencarbonate + L-glutamine + 2 ATP + H2O = carbamoyl phosphate + L-glutamate + 2 ADP + phosphate + 2 H(+) [RHEA:18633]
  hydrogencarbonate + NH4(+) + 2 ATP = carbamoyl phosphate + 2 ADP + phosphate + 2 H(+) [RHEA:18029]

Sub-pathway: L-arginine from L-ornithine and carbamoyl phosphate
Step 3 of 3: argininosuccinate lyase (EC 4.3.2.1). Genes: argH (DL240_08305, A0A328C9P2)
  2-(N(omega)-L-arginino)succinate = fumarate + L-arginine [RHEA:24020]

Not placed at a step:
Member: N-acetylornithine carbamoyltransferase (EC 2.1.3.9). Genes: argF' (DL240_08335, A0A328C5N3)
  N(2)-acetyl-L-ornithine + carbamoyl phosphate = N(2)-acetyl-L-citrulline + phosphate + H(+) [RHEA:18609]
Member. Genes: argE' (DL240_08325, A0A328C5W3)
  N(2)-acetyl-L-citrulline + H2O = L-citrulline + acetate [RHEA:61092]
Other members. Genes: DL240_08330 (A0A328C889)
